Succinyl-CoA degradation in Candida dubliniensis CD36

Class: Ketone metabolism. Proteins placed by automatic annotation (unreviewed entries).

Sub-pathway: acetoacetyl-CoA from succinyl-CoA
Step 1 of 1: 3-oxoacid CoA-transferase (EC 2.8.3.5). Genes: Cd36_21510 (B9WC10)
  a 3-oxo acid + succinyl-CoA = a 3-oxoacyl-CoA + succinate [RHEA:24564]
